Phospholipid metabolism in Sphingomonas changbaiensis NBRC 104936

Class: Lipid metabolism. Proteins placed by automatic annotation (unreviewed entries).

Member: acyl phosphate:glycerol-3-phosphate acyltransferase (EC 2.3.1.275). Genes: plsY (SCH01S_16_01240, A0A0E9MN98)
  an acyl phosphate + sn-glycerol 3-phosphate = a 1-acyl-sn-glycero-3-phosphate + phosphate [RHEA:34075]
Member: phosphate acyltransferase (EC 2.3.1.274). Genes: plsX (SCH01S_45_00780, A0A0E9MSX3)
  a fatty acyl-[ACP] + phosphate = an acyl phosphate + holo-[ACP] [RHEA:42292]
